D-ribose degradation in Cytobacillus praedii

Class: Carbohydrate metabolism. Proteins placed by automatic annotation (unreviewed entries).

Sub-pathway: D-ribose 5-phosphate from beta-D-ribopyranose
Step 1 of 2: D-ribose pyranase (EC 5.4.99.62). Genes: rbsD (E0Y62_21740, A0A4R1AVV2)
  beta-D-ribopyranose = beta-D-ribofuranose [RHEA:25432]
Step 2 of 2: ribokinase (EC 2.7.1.15). Genes: rbsK (E0Y62_21745, A0A4V2NTW6)
  D-ribose + ATP = D-ribose 5-phosphate + ADP + H(+) [RHEA:13697]
